Galactose metabolism in Blastococcus saxobsidens

Class: Carbohydrate metabolism. Proteins placed by automatic annotation (unreviewed entries).

Member: galactokinase (EC 2.7.1.6). Genes: galK (BKA19_1770, A0A4Q7Y7J6)
  alpha-D-galactose + ATP = alpha-D-galactose 1-phosphate + ADP + H(+) [RHEA:13553]
Member: UDP-glucose--hexose-1-phosphate uridylyltransferase (EC 2.7.7.12). Genes: BKA19_1769 (A0A4Q7Y5E7), BKA19_2484 (A0A4Q7Y9M6)
  alpha-D-galactose 1-phosphate + UDP-alpha-D-glucose = alpha-D-glucose 1-phosphate + UDP-alpha-D-galactose [RHEA:13989]
Member: UDP-glucose 4-epimerase (EC 5.1.3.2). Genes: BKA19_2831 (A0A4V2G2G8)
  UDP-alpha-D-glucose = UDP-alpha-D-galactose [RHEA:22168]
